# Starch and sucrose metabolism - Schleiferilactobacillus harbinensis
KEGG pathway lhb00500
Organism: Schleiferilactobacillus harbinensis (Prokaryotes > Bacteria > Bacilli > Schleiferilactobacillus)
Derived from the reference map by orthology, which does not show that the pathway is active here.
Class: Metabolism > Carbohydrate metabolism

Glycogen biosynthesis, glucose-1P => glycogen/starch (module M00854, complete in this genome):
(1) D-Glucose 1-phosphate => UDP-glucose. UTP + D-Glucose 1-phosphate <=> Diphosphate + UDP-glucose (R00289, EC 2.7.7.9). Catalysed by UTP--glucose-1-phosphate uridylyltransferase: galU (D1010_04735), D1010_05240.
(2) UDP-glucose => Amylose. Reaction R00292. No gene is listed for this step.
(3) From the substrate of step 1: D-Glucose 1-phosphate => ADP-glucose. ATP + D-Glucose 1-phosphate <=> Diphosphate + ADP-glucose (R00948, EC 2.7.7.27). Catalysed by glucose-1-phosphate adenylyltransferase: glgD (D1010_13420), D1010_13425.
(4) ADP-glucose => Amylose. ADP-glucose + Amylose <=> ADP + Amylose (R02421, EC 2.4.1.21). Catalysed by starch synthase: glgA (D1010_13415).
(5) Amylose <=> Starch (R02110, EC 2.4.1.18). Catalysed by 1,4-alpha-glucan branching enzyme: glgB (D1010_13430).

Glycogen degradation, glycogen => glucose-6P (module M00855, partly present):
(1) Starch => D-Glucose 1-phosphate. Starch + Orthophosphate <=> Amylose + D-Glucose 1-phosphate (R02111, EC 2.4.1.1). Catalysed by glycogen phosphorylase: glgP (D1010_13410).
(2) D-Glucose 1-phosphate <=> D-Glucose 6-phosphate (R08639, EC 5.4.2.2). Catalysed by phosphoglucomutase: D1010_05250.

Further reactions:
  D-Glucose => D-Glucose 6-phosphate. ATP + D-Glucose <=> ADP + D-Glucose 6-phosphate (R00299, EC 2.7.1.2). Catalysed by glucokinase: D1010_10895, D1010_13910, D1010_02200.
  alpha,alpha-Trehalose => D-Glucose + beta-D-Glucose 1-phosphate. alpha,alpha-Trehalose + Orthophosphate <=> D-Glucose + beta-D-Glucose 1-phosphate (R02727, EC 2.4.1.64). Catalysed by alpha,alpha-trehalose phosphorylase: D1010_08875.
  beta-D-Glucose 1-phosphate <=> D-Glucose 6-phosphate (R11310, EC 5.4.2.6). Catalysed by beta-phosphoglucomutase: pgmB (D1010_11530).
  D-Glucose 6-phosphate <=> D-Fructose 6-phosphate (R00771, EC 5.3.1.9). Catalysed by glucose-6-phosphate isomerase: D1010_07500.
  alpha,alpha'-Trehalose 6-phosphate => D-Glucose + D-Glucose 6-phosphate. H2O + alpha,alpha'-Trehalose 6-phosphate <=> D-Glucose + D-Glucose 6-phosphate (R00837, EC 3.2.1.93). Catalysed by trehalose-6-phosphate hydrolase: D1010_02185.
  Cellobiose => D-Glucose. Cellobiose + H2O <=> 2 D-Glucose (R00306, EC 3.2.1.21). Catalysed by beta-glucosidase: bglX (D1010_15350), D1010_17435, D1010_01425, D1010_03455.
  Cellobiose => 6-Phospho-beta-D-glucosyl-(1,4)-D-glucose. Protein N(pi)-phospho-L-histidine + Cellobiose <=> Protein histidine + 6-Phospho-beta-D-glucosyl-(1,4)-D-glucose (R11172, EC 2.7.1.205). Catalysed by cellobiose PTS system EIIA component: D1010_11665; cellobiose PTS system EIIB component: D1010_06110; cellobiose PTS system EIIC component: D1010_15345, D1010_15730, D1010_16095, D1010_01390, D1010_02810, D1010_04050, D1010_09180, D1010_11660, D1010_13630.
  6-Phospho-beta-D-glucosyl-(1,4)-D-glucose => D-Glucose 6-phosphate + D-Glucose. 6-Phospho-beta-D-glucosyl-(1,4)-D-glucose + H2O <=> D-Glucose + D-Glucose 6-phosphate (R00839, EC 3.2.1.86). Catalysed by 6-phospho-beta-glucosidase: D1010_13615; 6-phospho-beta-glucosidase: D1010_16425, D1010_16620, D1010_01420, D1010_02110, D1010_02480, D1010_02655, D1010_03595, D1010_04000, D1010_04650.
  Cellodextrin => Cellobiose + D-Glucose. Cellodextrin + (n-2) H2O <=> (n-2) D-Glucose + Cellobiose (R02887, EC 3.2.1.21). Catalysed by beta-glucosidase: bglX, D1010_17435, D1010_01425, D1010_03455.
  Starch <=> Dextrin + Maltose (R02112, EC 3.2.1.1, 3.2.1.133). Catalysed by alpha-amylase: D1010_08655; cyclomaltodextrinase / maltogenic alpha-amylase / neopullulanase: D1010_11560.
  Maltose => D-Glucose. Maltose + H2O <=> 2 D-Glucose (R00028, EC 3.2.1.20). Catalysed by alpha-glucosidase: D1010_16810, D1010_04030, D1010_11565.
  Maltose => D-Glucose + beta-D-Glucose 1-phosphate. Maltose + Orthophosphate <=> D-Glucose + beta-D-Glucose 1-phosphate (R01555, EC 2.4.1.8). Catalysed by maltose phosphorylase: D1010_16865, D1010_11535.
  Dextrin => D-Glucose. Dextrin + H2O <=> D-Glucose + Dextrin (R01791, EC 3.2.1.10). Catalysed by oligo-1,6-glucosidase: D1010_13720.
  Cyclomaltodextrin => Maltodextrin. Cyclomaltodextrin + H2O <=> Maltodextrin (R03122, EC 3.2.1.54). Catalysed by cyclomaltodextrinase / maltogenic alpha-amylase / neopullulanase: D1010_11560.
  Maltodextrin => Maltose. Maltodextrin + H2O <=> Maltose (R11262, EC 3.2.1.1, 3.2.1.133). Catalysed by alpha-amylase: D1010_08655; cyclomaltodextrinase / maltogenic alpha-amylase / neopullulanase: D1010_11560.
  Sucrose => D-Glucose + D-Fructose. Sucrose + H2O <=> D-Fructose + D-Glucose (R00801, EC 3.2.1.10, 3.2.1.20, 3.2.1.26). Catalysed by oligo-1,6-glucosidase: D1010_13720; alpha-glucosidase: D1010_16810, D1010_04030, D1010_11565; beta-fructofuranosidase: D1010_15260, D1010_15375.
  D-Fructose => D-Fructose 6-phosphate. ATP + D-Fructose <=> ADP + D-Fructose 6-phosphate (R00760, EC 2.7.1.4). Catalysed by fructokinase: D1010_16680, D1010_06155.
  Sucrose <=> D-Fructose + D-Glucose 1-phosphate. Sucrose + Orthophosphate <=> D-Fructose + D-Glucose 1-phosphate (R00803, EC 2.4.1.7). Catalysed by sucrose phosphorylase: gtfA (D1010_16815).
  Sucrose => Sucrose 6-phosphate. Sucrose + Protein N(pi)-phospho-L-histidine <=> Sucrose 6-phosphate + Protein histidine (R00811, EC 2.7.1.211). Catalysed by sucrose PTS system EIIBCA or EIIBC component: D1010_15255, D1010_15370, D1010_15380, D1010_15715.
  Sucrose 6-phosphate => D-Fructose + D-Glucose 6-phosphate. Sucrose 6-phosphate + H2O <=> D-Fructose + D-Glucose 6-phosphate (R03921, EC 3.2.1.26). Catalysed by beta-fructofuranosidase: D1010_15260, D1010_15375.
  Isomaltose => D-Glucose. Isomaltose + H2O <=> alpha-D-Glucose + D-Glucose (R01718, EC 3.2.1.10). Catalysed by oligo-1,6-glucosidase: D1010_13720.
  beta-D-Glucoside => D-Glucose. beta-D-Glucoside + H2O <=> D-Glucose + ROH (R03527, EC 3.2.1.21). Catalysed by beta-glucosidase: bglX, D1010_17435, D1010_01425, D1010_03455.

Compounds on the reference map, across all species:
UDP-glucose; D-Glucose; D-Fructose 6-phosphate; Sucrose; D-Glucose 6-phosphate; D-Fructose; D-Glucose 1-phosphate; Cellobiose; Maltose; Isomaltose; Starch; Dextran; GDP-glucose; ADP-glucose; CDP-glucose; beta-D-Glucose 1-phosphate; alpha,alpha'-Trehalose 6-phosphate; Amylose; Dextrin; Cellulose; beta-D-Glucoside; 1,3-beta-D-Glucan; Cyclomaltodextrin; alpha,alpha-Trehalose; alpha-D-Glucose 1,6-bisphosphate; Levanbiose; Cellodextrin; Maltodextrin; Sucrose 6'-phosphate; Maltose 6'-phosphate; (2,1-beta-D-Fructosyl)n; 6-Phospho-beta-D-glucosyl-(1,4)-D-glucose; 3-Ketosucrose; Levan; 1-alpha-D-[(1->4)-alpha-D-Glucosyl](n-1)-alpha-D-glucopyranoside; Sucrose 6-phosphate; alpha-Maltose 1-phosphate

Modules complete in this genome:
  Glycogen biosynthesis, glucose-1P => glycogen/starch (M00854)

Related pathways:
  Glycolysis / Gluconeogenesis; Amino sugar and nucleotide sugar metabolism
